Organism: Sediminispirochaeta smaragdinae DSM 11293, genome GCF_000143985.1 (Spirochaetota); 1 of 7 orthologous groups of one pathway present.

- DotG, Type IVB secretion/DNA transfer system protein DotG/IcmE, contains pentapeptide repeats (COG1357): SPIRS_RS00395 (WP_013252705.1, 193 aa), SPIRS_RS12465 (WP_013255045.1, 198 aa)
Not found in this genome: DotC (COG6034), DotD (COG6035), DotE (COG6036), DotF (COG6037), DotH (COG6038), DotN (COG6039)

Pathway or system: Type IVB secretion/DNA transfer system.
